Cell wall organisation > hemicellulose > heteromannan > biosynthesis > mannan synthase activities
Carpinus fangiana, MapMan bin assignment (PLAZA 5.0)

Identifier: 21.2.3.1.1
Parent bin: Cell wall organisation > hemicellulose > heteromannan > biosynthesis
Child terms with annotated genes: Cell wall organisation > hemicellulose > heteromannan > biosynthesis > mannan synthase activities > mannan synthase (CSLA) (3); Cell wall organisation > hemicellulose > heteromannan > biosynthesis > mannan synthase activities > mannan synthase (CSLD) (6)

Cell wall organisation > hemicellulose > heteromannan > biosynthesis > mannan synthase activities > mannan synthase (CSLA) (3):
- Cfa010087
- Cfa011219
- Cfa016526

Cell wall organisation > hemicellulose > heteromannan > biosynthesis > mannan synthase activities > mannan synthase (CSLD) (6):
Cfa005400, Cfa005858, Cfa012503, Cfa014884, Cfa015382, Cfa016036
